Organism: Lotus japonicus
Source: PlantRegMap
Method: promoter motif matches that lie in conserved elements or pass the FunTFBS conservation filter

Targets with a functional binding site (FunTFBS) (4):
Lj0g3v0035689, Lj0g3v0076499, Lj0g3v0085179, Lj1g3v3330670

Targets with a motif in a conserved element (48):
Lj1g3v2612690, Lj0g3v0313549, Lj2g3v1403740, Lj5g3v0920970, Lj0g3v0289639, Lj0g3v0290279, Lj0g3v0347959, Lj0g3v0307499, Lj0g3v0310149, Lj3g3v3639920, Lj0g3v0357799, Lj0g3v0295089, Lj0g3v0308009, Lj2g3v2161690, Lj2g3v1561940, Lj0g3v0309449, Lj0g3v0329909, Lj5g3v1961250, Lj0g3v0200499, Lj0g3v0296809, Lj0g3v0335639, Lj0g3v0295079, Lj0g3v0250889, Lj0g3v0296819, Lj6g3v1952840,
Lj1g3v4419710, Lj0g3v0340669, Lj0g3v0360899, Lj0g3v0319629, Lj0g3v0129679, Lj0g3v0347069, Lj0g3v0337819, Lj0g3v0129669, Lj0g3v0330659, Lj5g3v1961240, Lj0g3v0310829, Lj0g3v0355739, Lj1g3v0270220, Lj1g3v3171170, Lj0g3v0298959, Lj0g3v0336359, Lj0g3v0355709, Lj0g3v0351049, Lj1g3v4129310, Lj0g3v0328449, Lj4g3v2018280, Lj0g3v0326489, Lj0g3v0342829

Regulon: Lj6g3v1618130 targets
